(S)-allantoin degradation in Terfezia boudieri ATCC MYA-4762

Class: Nitrogen metabolism. Proteins placed by automatic annotation (unreviewed entries).

Sub-pathway: allantoate from (S)-allantoin
Step 1 of 1: allantoinase (EC 3.5.2.5). Genes: L211DRAFT_858897 (A0A3N4LF37)
  (S)-allantoin + H2O = allantoate + H(+) [RHEA:17029]
